Xyloglucan biosynthesis in Brachypodium distachyon

Organism: Brachypodium distachyon. PlantSEED functional roles with their genes and reactions; genes were assigned by protein similarity to curated Arabidopsis enzymes.

Galactoside 2-alpha-L-fucosyltransferase (EC 2.4.1.69)
  genes: Bradi2g40470.1, Bradi1g46030.1, Bradi4g32160.1, Bradi1g46020.1, Bradi1g46010.1, Bradi4g32407.2, Bradi3g58040.2, Bradi3g58026.1
  GUANOSINE_DIPHOSPHATE_FUCOSE + Xyloglucans-Galactose-23 <=> GDP + H+ + XLFG-Xyloglucans

Class: Cell wall

MetaCyc pathways covered: xyloglucan biosynthesis